TRNA-queuosine biosynthesis in Plasticicumulans acidivorans

Class: tRNA modification. Proteins placed by automatic annotation (unreviewed entries).

Member: preQ1 synthase (EC 1.7.1.13). Genes: queF (C7443_10545, A0A317MUM1)
  7-aminomethyl-7-carbaguanine + 2 NADP(+) = 7-cyano-7-carbaguanine + 2 NADPH + 3 H(+) [RHEA:13409]
Member: tRNA-guanosine(34) preQ1 transglycosylase (EC 2.4.2.29). Genes: tgt (C7443_11238, A0A317MRQ0)
  7-aminomethyl-7-carbaguanine + guanosine(34) in tRNA = 7-aminomethyl-7-carbaguanosine(34) in tRNA + guanine [RHEA:24104]
Member: S-adenosylmethionine:tRNA ribosyltransferase-isomerase (EC 2.4.99.17). Genes: queA (C7443_101319, A0A317N130)
  7-aminomethyl-7-carbaguanosine(34) in tRNA + S-adenosyl-L-methionine = epoxyqueuosine(34) in tRNA + adenine + L-methionine + 2 H(+) [RHEA:32155]
Member: epoxyqueuosine reductase (EC 1.17.99.6). Genes: queG (C7443_103254, A0A317MWT6)
  epoxyqueuosine(34) in tRNA + AH2 = queuosine(34) in tRNA + A + H2O [RHEA:32159]
